Organism: Glycine max
Source: MapMan bin assignment (MapMan store resource 533)

Genes assigned to this bin (3):
- LOC100801535 (E3 ubiquitin-protein ligase ORTHRUS 2)
- LOC100781044 (E3 ubiquitin-protein ligase ORTHRUS 2)
- LOC100786796 (E3 ubiquitin-protein ligase ORTHRUS 2)

MapMan bin: Chromatin organisation > DNA methylation > RNA-independent DNA methylation > regulatory cofactor (ORTH/VIM)
Identifier: 12.5.2.3
Parent bin: Chromatin organisation > DNA methylation > RNA-independent DNA methylation
